Butanoate metabolism in Rugosibacter aromaticivorans

Class: Lipid metabolism. Proteins placed by automatic annotation (unreviewed entries).

Member. Genes: PG1C_07590 (A0A0C5J8R2)
  butanoate + acetyl-CoA = butanoyl-CoA + acetate [RHEA:30071]
